L-methionine biosynthesis via de novo pathway in Alkaliphilus pronyensis

Class: Amino-acid biosynthesis. Proteins placed by automatic annotation (unreviewed entries).

Sub-pathway: L-homoserine from L-aspartate
Step 1 of 3: aspartate kinase (EC 2.7.2.4). Genes: F8154_08600 (A0A6I0F111), dapG (F8154_12270, A0A6I0F613)
  L-aspartate + ATP = 4-phospho-L-aspartate + ADP [RHEA:23776]
Step 2 of 3: aspartate-semialdehyde dehydrogenase (EC 1.2.1.11). Genes: asd (F8154_08620, A0A6I0F8R3)
  L-aspartate 4-semialdehyde + phosphate + NADP(+) = 4-phospho-L-aspartate + NADPH + H(+) [RHEA:24284]

Sub-pathway: L-methionine from L-homocysteine (MetH route)
Step 1 of 1: methionine synthase (EC 2.1.1.13). Genes: F8154_11750 (A0A6I0FDJ5)
  (6S)-5-methyl-5,6,7,8-tetrahydrofolate + L-homocysteine = (6S)-5,6,7,8-tetrahydrofolate + L-methionine [RHEA:11172]
